Pathway: Fatty acid biosynthesis - Corynebacterium choanae
KEGG pathway ccho00061
Organism: Corynebacterium choanae (Prokaryotes > Bacteria > Actinomycetota > Corynebacterium)
Derived from the reference map by orthology, which does not show that the pathway is active here.
Class: Metabolism > Lipid metabolism

[Fatty acid biosynthesis, elongation (module M00083, complete in this genome)]
1. Acetyl-[acyl-carrier protein] + Malonyl-[acyl-carrier protein] => Acetoacetyl-[acp]. Acetyl-[acyl-carrier protein] + Malonyl-[acyl-carrier protein] <=> Acetoacetyl-[acp] + CO2 + Acyl-carrier protein (R04355, EC 2.3.1.-). Catalysed by fatty acid synthase, bacteria type: fabF (CCHOA_10625).
2. Acetoacetyl-[acp] <=> (3R)-3-Hydroxybutanoyl-[acyl-carrier protein]. (3R)-3-Hydroxybutanoyl-[acyl-carrier protein] + NADP+ <=> Acetoacetyl-[acp] + NADPH + H+ (R04533, EC 2.3.1.-). Catalysed by fatty acid synthase, bacteria type: fabF.
3. (3R)-3-Hydroxybutanoyl-[acyl-carrier protein] <=> But-2-enoyl-[acyl-carrier protein]. (3R)-3-Hydroxybutanoyl-[acyl-carrier protein] <=> But-2-enoyl-[acyl-carrier protein] + H2O (R04428, EC 2.3.1.-). Catalysed by fatty acid synthase, bacteria type: fabF.
4. But-2-enoyl-[acyl-carrier protein] <=> Butyryl-[acp]. Butyryl-[acp] + NAD+ <=> But-2-enoyl-[acyl-carrier protein] + NADH + H+ (R04429, EC 2.3.1.-). Catalysed by fatty acid synthase, bacteria type: fabF.
5. Butyryl-[acp] + Malonyl-[acyl-carrier protein] => 3-Oxohexanoyl-[acp]. Butyryl-[acp] + Malonyl-[acyl-carrier protein] <=> 3-Oxohexanoyl-[acp] + CO2 + Acyl-carrier protein (R04952, EC 2.3.1.-). Catalysed by fatty acid synthase, bacteria type: fabF.
6. 3-Oxohexanoyl-[acp] <=> (3R)-3-Hydroxyhexanoyl-[acyl-carrier protein]. (3R)-3-Hydroxyhexanoyl-[acyl-carrier protein] + NADP+ <=> 3-Oxohexanoyl-[acp] + NADPH + H+ (R04953, EC 2.3.1.-). Catalysed by fatty acid synthase, bacteria type: fabF.
7. (3R)-3-Hydroxyhexanoyl-[acyl-carrier protein] <=> trans-Hex-2-enoyl-[acp]. (3R)-3-Hydroxyhexanoyl-[acyl-carrier protein] <=> trans-Hex-2-enoyl-[acp] + H2O (R04954, EC 2.3.1.-). Catalysed by fatty acid synthase, bacteria type: fabF.
8. trans-Hex-2-enoyl-[acp] <=> Hexanoyl-[acp]. Hexanoyl-[acp] + NAD+ <=> trans-Hex-2-enoyl-[acp] + NADH + H+ (R04955, EC 2.3.1.-). Catalysed by fatty acid synthase, bacteria type: fabF.
9. Hexanoyl-[acp] + Malonyl-[acyl-carrier protein] => 3-Oxooctanoyl-[acp]. Hexanoyl-[acp] + Malonyl-[acyl-carrier protein] <=> 3-Oxooctanoyl-[acp] + CO2 + Acyl-carrier protein (R04957, EC 2.3.1.-). Catalysed by fatty acid synthase, bacteria type: fabF.
10. 3-Oxooctanoyl-[acp] <=> (3R)-3-Hydroxyoctanoyl-[acyl-carrier protein]. (3R)-3-Hydroxyoctanoyl-[acyl-carrier protein] + NADP+ <=> 3-Oxooctanoyl-[acp] + NADPH + H+ (R04536, EC 2.3.1.-). Catalysed by fatty acid synthase, bacteria type: fabF.
11. (3R)-3-Hydroxyoctanoyl-[acyl-carrier protein] <=> trans-Oct-2-enoyl-[acp]. (3R)-3-Hydroxyoctanoyl-[acyl-carrier protein] <=> trans-Oct-2-enoyl-[acp] + H2O (R04537, EC 2.3.1.-). Catalysed by fatty acid synthase, bacteria type: fabF.
12. trans-Oct-2-enoyl-[acp] <=> Octanoyl-[acp]. Octanoyl-[acp] + NAD+ <=> trans-Oct-2-enoyl-[acp] + NADH + H+ (R04958, EC 2.3.1.-). Catalysed by fatty acid synthase, bacteria type: fabF.
13. Octanoyl-[acp] + Malonyl-[acyl-carrier protein] => 3-Oxodecanoyl-[acp]. Octanoyl-[acp] + Malonyl-[acyl-carrier protein] <=> 3-Oxodecanoyl-[acp] + CO2 + Acyl-carrier protein (R04960, EC 2.3.1.-). Catalysed by fatty acid synthase, bacteria type: fabF.
14. 3-Oxodecanoyl-[acp] <=> (3R)-3-Hydroxydecanoyl-[acyl-carrier protein]. (3R)-3-Hydroxydecanoyl-[acyl-carrier protein] + NADP+ <=> 3-Oxodecanoyl-[acp] + NADPH (R04534, EC 2.3.1.-). Catalysed by fatty acid synthase, bacteria type: fabF.
15. (3R)-3-Hydroxydecanoyl-[acyl-carrier protein] <=> trans-Dec-2-enoyl-[acp]. (3R)-3-Hydroxydecanoyl-[acyl-carrier protein] <=> trans-Dec-2-enoyl-[acp] + H2O (R04535, EC 2.3.1.-). Catalysed by fatty acid synthase, bacteria type: fabF.
16. trans-Dec-2-enoyl-[acp] <=> Decanoyl-[acp]. Decanoyl-[acp] + NAD+ <=> trans-Dec-2-enoyl-[acp] + NADH + H+ (R04961, EC 2.3.1.-). Catalysed by fatty acid synthase, bacteria type: fabF.
17. Decanoyl-[acp] + Malonyl-[acyl-carrier protein] => 3-Oxododecanoyl-[acp]. Decanoyl-[acp] + Malonyl-[acyl-carrier protein] <=> 3-Oxododecanoyl-[acp] + CO2 + Acyl-carrier protein (R04963, EC 2.3.1.-). Catalysed by fatty acid synthase, bacteria type: fabF.
18. 3-Oxododecanoyl-[acp] <=> (3R)-3-Hydroxydodecanoyl-[acyl-carrier protein]. (3R)-3-Hydroxydodecanoyl-[acyl-carrier protein] + NADP+ <=> 3-Oxododecanoyl-[acp] + NADPH + H+ (R04964, EC 2.3.1.-). Catalysed by fatty acid synthase, bacteria type: fabF.
19. (3R)-3-Hydroxydodecanoyl-[acyl-carrier protein] <=> trans-Dodec-2-enoyl-[acp]. (3R)-3-Hydroxydodecanoyl-[acyl-carrier protein] <=> trans-Dodec-2-enoyl-[acp] + H2O (R04965, EC 2.3.1.-). Catalysed by fatty acid synthase, bacteria type: fabF.
20. trans-Dodec-2-enoyl-[acp] <=> Dodecanoyl-[acyl-carrier protein]. Dodecanoyl-[acyl-carrier protein] + NAD+ <=> trans-Dodec-2-enoyl-[acp] + NADH + H+ (R04724, EC 2.3.1.-). Catalysed by fatty acid synthase, bacteria type: fabF.
21. Dodecanoyl-[acyl-carrier protein] + Malonyl-[acyl-carrier protein] => 3-Oxotetradecanoyl-[acp]. Dodecanoyl-[acyl-carrier protein] + Malonyl-[acyl-carrier protein] <=> 3-Oxotetradecanoyl-[acp] + CO2 + Acyl-carrier protein (R04726, EC 2.3.1.-). Catalysed by fatty acid synthase, bacteria type: fabF.
22. 3-Oxotetradecanoyl-[acp] <=> (3R)-3-Hydroxytetradecanoyl-[acyl-carrier protein]. (3R)-3-Hydroxytetradecanoyl-[acyl-carrier protein] + NADP+ <=> 3-Oxotetradecanoyl-[acp] + NADPH + H+ (R04566, EC 2.3.1.-). Catalysed by fatty acid synthase, bacteria type: fabF.
23. (3R)-3-Hydroxytetradecanoyl-[acyl-carrier protein] <=> trans-Tetradec-2-enoyl-[acp]. (3R)-3-Hydroxytetradecanoyl-[acyl-carrier protein] <=> trans-Tetradec-2-enoyl-[acp] + H2O (R04568, EC 2.3.1.-). Catalysed by fatty acid synthase, bacteria type: fabF.
24. trans-Tetradec-2-enoyl-[acp] <=> Tetradecanoyl-[acp]. Tetradecanoyl-[acp] + NAD+ <=> trans-Tetradec-2-enoyl-[acp] + NADH + H+ (R04966, EC 2.3.1.-). Catalysed by fatty acid synthase, bacteria type: fabF.
25. Tetradecanoyl-[acp] + Malonyl-[acyl-carrier protein] => 3-Oxohexadecanoyl-[acp]. Tetradecanoyl-[acp] + Malonyl-[acyl-carrier protein] <=> 3-Oxohexadecanoyl-[acp] + CO2 + Acyl-carrier protein (R04968, EC 2.3.1.-). Catalysed by fatty acid synthase, bacteria type: fabF.
26. 3-Oxohexadecanoyl-[acp] <=> (3R)-3-Hydroxypalmitoyl-[acyl-carrier protein]. (3R)-3-Hydroxypalmitoyl-[acyl-carrier protein] + NADP+ <=> 3-Oxohexadecanoyl-[acp] + NADPH + H+ (R04543, EC 2.3.1.-). Catalysed by fatty acid synthase, bacteria type: fabF.
27. (3R)-3-Hydroxypalmitoyl-[acyl-carrier protein] <=> trans-Hexadec-2-enoyl-[acp]. (3R)-3-Hydroxypalmitoyl-[acyl-carrier protein] <=> trans-Hexadec-2-enoyl-[acp] + H2O (R04544, EC 2.3.1.-). Catalysed by fatty acid synthase, bacteria type: fabF.
28. trans-Hexadec-2-enoyl-[acp] <=> Hexadecanoyl-[acp]. Hexadecanoyl-[acp] + NAD+ <=> trans-Hexadec-2-enoyl-[acp] + NADH + H+ (R04969, EC 2.3.1.-). Catalysed by fatty acid synthase, bacteria type: fabF.

[Fatty acid biosynthesis, initiation (module M00082, partly present)]
1. Acetyl-CoA <=> Malonyl-CoA. ATP + Acetyl-CoA + HCO3- <=> ADP + Orthophosphate + Malonyl-CoA (R00742, EC 6.4.1.2). Catalysed by acetyl-CoA/propionyl-CoA/long-chain acyl-CoA carboxylase, biotin carboxylase, biotin carboxyl carrier protein: accC (CCHOA_02305).
2. Malonyl-CoA => Malonyl-[acyl-carrier protein]. Malonyl-CoA + Acyl-carrier protein <=> CoA + Malonyl-[acyl-carrier protein] (R01626, EC 2.3.1.-). Catalysed by fatty acid synthase, bacteria type: fabF.
3. From the substrate of step 1: Acetyl-CoA => Acetyl-[acyl-carrier protein]. Acetyl-CoA + Acyl-carrier protein <=> CoA + Acetyl-[acyl-carrier protein] (R01624, EC 2.3.1.-). Catalysed by fatty acid synthase, bacteria type: fabF.
4. Acetyl-[acyl-carrier protein] + Malonyl-[acyl-carrier protein] => Acetoacetyl-[acp]. Reaction R04355 (fabF), as in step 1 of module M00083.

[Further reactions]
Hexadecanoic acid => Palmitoyl-CoA. ATP + Hexadecanoic acid + CoA <=> AMP + Palmitoyl-CoA + Diphosphate (R01280, EC 6.2.1.3). Catalysed by long-chain-fatty-acid---CoA ligase: CCHOA_08405, fadD (CCHOA_10590).
Hexadecanoyl-[acp] + Malonyl-[acyl-carrier protein] => 3-Oxostearoyl-[acp]. Hexadecanoyl-[acp] + Malonyl-[acyl-carrier protein] <=> 3-Oxostearoyl-[acp] + Acyl-carrier protein + CO2 (R07762, EC 2.3.1.-). Catalysed by fatty acid synthase, bacteria type: fabF.
3-Oxostearoyl-[acp] <=> (3R)-3-Hydroxyoctadecanoyl-[acyl-carrier protein]. 3-Oxostearoyl-[acp] + NADPH + H+ <=> (3R)-3-Hydroxyoctadecanoyl-[acyl-carrier protein] + NADP+ (R07763, EC 2.3.1.-). Catalysed by fatty acid synthase, bacteria type: fabF.
(3R)-3-Hydroxyoctadecanoyl-[acyl-carrier protein] <=> (2E)-Octadecenoyl-[acp]. (3R)-3-Hydroxyoctadecanoyl-[acyl-carrier protein] <=> (2E)-Octadecenoyl-[acp] + H2O (R07764, EC 2.3.1.-). Catalysed by fatty acid synthase, bacteria type: fabF.
(2E)-Octadecenoyl-[acp] <=> Octadecanoyl-[acyl-carrier protein]. (2E)-Octadecenoyl-[acp] + NADH + H+ <=> Octadecanoyl-[acyl-carrier protein] + NAD+ (R07765, EC 2.3.1.-). Catalysed by fatty acid synthase, bacteria type: fabF.
Hexadecanoyl-[acp] => Palmitoyl-CoA. Hexadecanoyl-[acp] + CoA <=> Palmitoyl-CoA + Acyl-carrier protein (R10700, EC 2.3.1.-). Catalysed by fatty acid synthase, bacteria type: fabF.
Long-chain fatty acid => Long-chain acyl-CoA. ATP + Long-chain fatty acid + CoA <=> AMP + Diphosphate + Long-chain acyl-CoA (R00390, EC 6.2.1.3). Catalysed by long-chain-fatty-acid---CoA ligase: CCHOA_08405, fadD.
Malonyl-CoA + Acetyl-CoA => Long-chain acyl-CoA. Acetyl-CoA + n Malonyl-CoA + n NADPH + n NADH + 2n H+ <=> Long-chain acyl-CoA + n CoA + n CO2 + n NADP+ + n NAD+ + n H2O (R12328, EC 2.3.1.-). Catalysed by fatty acid synthase, bacteria type: fabF.

[Other genes on the map]
acpA (CCHOA_08165): Acyl carrier protein [K02078]

[Modules complete in this genome]
beta-Oxidation, acyl-CoA synthesis (M00086)
Fatty acid biosynthesis, elongation (M00083)
